# Cell wall organisation > pectin > homogalacturonan > biosynthesis

Organism: Spirodela polyrhiza
Source: MapMan bin assignment (PLAZA 5.0)

Cell wall organisation > pectin > homogalacturonan > biosynthesis > GAUT1:GAUT7 galacturonosyltransferase heterodimer (3):
Spipo29G0010100 Spipo2G0012100 Spipo3G0011500

Cell wall organisation > pectin > homogalacturonan > biosynthesis > methyltransferase (QUA) (1):
- Spipo17G0017100

Cell wall organisation > pectin > homogalacturonan > biosynthesis > methyltransferase (CGR) (1):
Spipo3G0109400

Identifier: 21.3.1.1
Parent bin: Cell wall organisation > pectin > homogalacturonan
Child terms with annotated genes: Cell wall organisation > pectin > homogalacturonan > biosynthesis > GAUT1:GAUT7 galacturonosyltransferase heterodimer (3); Cell wall organisation > pectin > homogalacturonan > biosynthesis > methyltransferase (QUA) (1); Cell wall organisation > pectin > homogalacturonan > biosynthesis > methyltransferase (CGR) (1)
